One subsystem of ccrgem Chondrus 1.3, a genome-scale metabolic model of Chondrus crispus: 7 reactions and 7 genes.

- 2 acetyl-CoA <=> CoA + acetoacetyl-CoA in the cytosol. acetyl-CoA acetyltransferase, encoded by (CHC_T00008981001_1) or (CHC_T00009349001_1) or (CHC_T00008981001).
- H2O + acetoacetyl-CoA + acetyl-CoA <=> CoA + (S)-3-hydroxy-3-methylglutaryl-CoA + H+ in the cytosol. (S)-3-Hydroxy-3-methylglutaryl-CoA acetoacetyl-CoA-lyase, encoded by CHC_T00008149001_1.
- 2 NADP+ + (R)-mevalonate + CoA <=> 2 H+ + 2 NADPH + (S)-3-hydroxy-3-methylglutaryl-CoA in the cytosol. (R)-Mevalonate:NADP+ oxidoreductase (CoA acylating), encoded by CHC_T00006657001_1.
- ATP + (R)-mevalonate <=> H+ + (R)-mevalonate 5-phosphate + ADP in the cytosol. ATP:(R)-mevalonate 5-phosphotransferase, no gene assigned.
- (R)-mevalonate 5-phosphate + ATP <=> ADP + (R)-mevalonate diphosphate in the cytosol. ATP:(R)-5-phosphomevalonate phosphotransferase, no gene assigned.
- (R)-mevalonate diphosphate + ATP => ADP + isopentenyl diphosphate + CO2 + phosphate in the cytosol. ATP:(R)-5-diphosphomevalonate carboxy-lyase (dehydrating), no gene assigned.
- isopentenyl diphosphate <=> dimethylallyl diphosphate in the cytosol. Isopentenyl-diphosphate delta3-delta2-isomerase, encoded by (CHC_T00001581001_1) or (CHC_T00006126001_1).

Subsystem: isoprene biosynthesis II (engineered)